Organism: Sesamum indicum
Source: PlantRegMap
Method: promoter scan with the factor's binding motif, no further support

Genes with the motif in their promoter (330):
LOC105155186, LOC105155231, LOC105155285, LOC105155384, LOC105155428, LOC105155549, LOC105155595, LOC105155600, LOC105155684, LOC105155770, LOC105155793, LOC105155794, LOC105155824, LOC105155849, LOC105155856, LOC105155895, LOC105155901, LOC105155952, LOC105155960, LOC105155986, LOC105156005, LOC105156126, LOC105156181, LOC105156224, LOC105156253,
LOC105156313, LOC105156425, LOC105156433, LOC105156602, LOC105156667, LOC105156703, LOC105156809, LOC105156825, LOC105156913, LOC105157036, LOC105157153, LOC105157189, LOC105157254, LOC105157335, LOC105157423, LOC105157461, LOC105157473, LOC105157574, LOC105157576, LOC105157745, LOC105157770, LOC105157892, LOC105157898, LOC105157899, LOC105158014,
LOC105158229, LOC105158266, LOC105158553, LOC105158605, LOC105158653, LOC105158800, LOC105158850, LOC105158908, LOC105158949, LOC105159336, LOC105159357, LOC105159366, LOC105159430, LOC105159539, LOC105159613, LOC105159625, LOC105159735, LOC105159779, LOC105159783, LOC105159800, LOC105159877, LOC105160023, LOC105160040, LOC105160092, LOC105160241,
LOC105160349, LOC105160404, LOC105160579, LOC105160611, LOC105160709, LOC105160797, LOC105160800, LOC105160885, LOC105160891, LOC105161026, LOC105161102, LOC105161150, LOC105161248, LOC105161272, LOC105161356, LOC105161433, LOC105161461, LOC105161488, LOC105161982, LOC105162092, LOC105162172, LOC105162200, LOC105162217, LOC105162581, LOC105162586,
LOC105162728, LOC105162766, LOC105162770, LOC105162964, LOC105162985, LOC105163062, LOC105163093, LOC105163134, LOC105163140, LOC105163181, LOC105163197, LOC105163209, LOC105163229, LOC105163362, LOC105163383, LOC105163618, LOC105163668, LOC105163756, LOC105163862, LOC105164036, LOC105164078, LOC105164138, LOC105164153, LOC105164276, LOC105164407,
LOC105164425, LOC105164577, LOC105164581, LOC105164666, LOC105164736, LOC105164750, LOC105164879, LOC105164907, LOC105165011, LOC105165103, LOC105165148, LOC105165191, LOC105165218, LOC105165368, LOC105165657, LOC105165769, LOC105165773, LOC105165782, LOC105165822, LOC105165852, LOC105165976, LOC105166001, LOC105166037, LOC105166108, LOC105166293,
LOC105166332, LOC105166415, LOC105166459, LOC105166492, LOC105166502, LOC105166927, LOC105167171, LOC105167240, LOC105167269, LOC105167330, LOC105167415, LOC105167678, LOC105167732, LOC105167747, LOC105167923, LOC105167976, LOC105168116, LOC105168192, LOC105168497, LOC105168641, LOC105168674, LOC105168684, LOC105168913, LOC105168971, LOC105169021,
LOC105169026, LOC105169084, LOC105169189, LOC105169291, LOC105169312, LOC105169318, LOC105169487, LOC105169494, LOC105169575, LOC105169578, LOC105169588, LOC105169592, LOC105169609, LOC105169644, LOC105169677, LOC105169706, LOC105169901, LOC105169998, LOC105170088, LOC105170135, LOC105170226, LOC105170228, LOC105170252, LOC105170275, LOC105170518,
LOC105170545, LOC105170548, LOC105170649, LOC105170651, LOC105170697, LOC105170776, LOC105170832, LOC105170912, LOC105170932, LOC105171053, LOC105171069, LOC105171081, LOC105171088, LOC105171096, LOC105171123, LOC105171134, LOC105171226, LOC105171346, LOC105171359, LOC105171429, LOC105171465, LOC105171484, LOC105171525, LOC105171537, LOC105171822,
LOC105171919, LOC105171980, LOC105172020, LOC105172039, LOC105172060, LOC105172126, LOC105172311, LOC105172319, LOC105172322, LOC105172372, LOC105172391, LOC105172440, LOC105172604, LOC105172609, LOC105172651, LOC105172712, LOC105172718, LOC105172817, LOC105172819, LOC105172865, LOC105172871, LOC105173004, LOC105173226, LOC105173262, LOC105173317,
LOC105173342, LOC105173512, LOC105173582, LOC105173658, LOC105173719, LOC105173902, LOC105174129, LOC105174172, LOC105174218, LOC105174264, LOC105174404, LOC105174473, LOC105174495, LOC105174554, LOC105174574, LOC105174673, LOC105174684, LOC105174726, LOC105175150, LOC105175253, LOC105175407, LOC105175457, LOC105175503, LOC105175549, LOC105175725,
LOC105175804, LOC105175850, LOC105175903, LOC105175906, LOC105175912, LOC105175924, LOC105175940, LOC105176077, LOC105176215, LOC105176318, LOC105176611, LOC105176614, LOC105176719, LOC105176832, LOC105176956, LOC105176981, LOC105177023, LOC105177096, LOC105177172, LOC105177429, LOC105177826, LOC105177865, LOC105177870, LOC105177931, LOC105178028,
LOC105178354, LOC105178548, LOC105178639, LOC105178730, LOC105178747, LOC105178800, LOC105178839, LOC105178895, LOC105179002, LOC105179045, LOC105179093, LOC105179151, LOC105179277, LOC105179303, LOC105179373, LOC105179395, LOC105179418, LOC105179602, LOC105179687, LOC105179756, LOC105179805, LOC105179981, LOC105179997, LOC105180033, LOC105180250,
LOC105180315, LOC105180352, TRNAC-GCA, TRNAG-GCC, TRNAN-GUU

Regulon: LOC105175981 targets
Product: NAC domain-containing protein 54
